# Photosynthesis > photophosphorylation > chlororespiration > NADH dehydrogenase-like (NDH) complex > subcomplex B > component PnsB4/NDF6

Organism: Chenopodium quinoa
Source: MapMan bin assignment (MapMan store resource 546)

Genes assigned to this bin (2):
- aur62021654-ra
- aur62008437-ra

Identifier: 1.1.8.1.3.4
Parent bin: Photosynthesis > photophosphorylation > chlororespiration > NADH dehydrogenase-like (NDH) complex > subcomplex B
